Organism: Macrostomum lignano. Proteins placed by automatic annotation (unreviewed entries).

Member: glycine hydroxymethyltransferase (EC 2.1.2.1). Genes: A0A1I8FYQ4, A0A1I8G5G1, A0A1I8GMD5, A0A1I8GMN5, A0A1I8H353, BOX15_Mlig024463g3 (A0A267DH56), BOX15_Mlig000733g5 (A0A267DRP5), BOX15_Mlig024463g1 (A0A267EL31), BOX15_Mlig000733g2 (A0A267FH55), BOX15_Mlig000733g3 (A0A267GNF3)
  (6R)-5,10-methylene-5,6,7,8-tetrahydrofolate + glycine + H2O = (6S)-5,6,7,8-tetrahydrofolate + L-serine [RHEA:15481]
Member: methylenetetrahydrofolate reductase (NADPH) (EC 1.5.1.53); methylenetetrahydrofolate reductase [NAD(P)H] (EC 1.5.1.20). Genes: A0A1I8G2R2, A0A1I8GXI3, A0A1I8JJU1, BOX15_Mlig005268g1 (A0A267DHI2), BOX15_Mlig030686g1 (A0A267EWS6), BOX15_Mlig030184g1 (A0A267F943), BOX15_Mlig006888g1 (A0A267GTW0)
  (6S)-5-methyl-5,6,7,8-tetrahydrofolate + NADP(+) = (6R)-5,10-methylene-5,6,7,8-tetrahydrofolate + NADPH + H(+) [RHEA:19817]
Member: methenyltetrahydrofolate cyclohydrolase (EC 3.5.4.9); formate--tetrahydrofolate ligase (EC 6.3.4.3). Genes: A0A1I8HIV7, A0A1I8ICN9, A0A1I8IY02, BOX15_Mlig000525g1 (A0A267GJR5), BOX15_Mlig000257g1 (A0A267H0D7)
  (6R)-5,10-methenyltetrahydrofolate + H2O = (6R)-10-formyltetrahydrofolate + H(+) [RHEA:23700]
  (6S)-5,6,7,8-tetrahydrofolate + formate + ATP = (6R)-10-formyltetrahydrofolate + ADP + phosphate [RHEA:20221]
Other members. Genes: A0A1I8F9H2, A0A1I8FDL2, A0A1I8FEC8, A0A1I8FQ83, A0A1I8FQK1, A0A1I8GKA4, A0A1I8I954, A0A1I8JJU5, A0A1I8JPP0, A0A1I8JQF2, BOX15_Mlig003569g1 (A0A267DIR8), BOX15_Mlig024463g2 (A0A267EAX4)

Pathway: tetrahydrofolate interconversion (one-carbon metabolism) in Macrostomum lignano.
